Pathway: Carbon fixation pathways in prokaryotes - Pseudoalteromonas rubra
KEGG pathway prr00720
Organism: Pseudoalteromonas rubra (Prokaryotes > Bacteria > other Gammaproteobacteria > Pseudoalteromonas)
Genes are placed on KEGG's reference pathway by orthology. The organism may not use every step.
Class: Metabolism > Energy metabolism

Carbon fixation is an important pathway for autotrophs living in various environments. Plants and cyanobacteria fix CO2 as organic compounds using solar energy mainly by the reductive pentose phosphate cycle (also called Calvin cycle, Calvin-Benson cycle, or Calvin-Benson-Bassham cycle). There are, at least, five additional carbon fixation pathways known to exist in autotrophic bacteria and archaea, which differ in reducing compounds, energy source, and oxygen sensitivity of enzymes. (i) The reductive citric acid cycle (Arnon-Buchanan cycle) is found in microaerophiles and anaerobes, such as green sulfur bacteria. In one complete turn of this cycle, four molecules of CO2 are fixed by the enzymes that are sensitive to oxygen, resulting in the production of one molecule of oxaloacetate, which is itself an intermediate of the cycle. (ii) The reductive acetyl-CoA pathway (Wood-Ljungdahl pathway) is found in strictly anaerobic bacteria and archaea (Proteobacteria, Planctomycetes, Spirochaetes, and Euryarchaeota), some of which are methane-forming. A bifunctional enzyme, carbon monoxide dehydrogenase/acetyl-CoA synthase, catalyzes the reactions from CO2 to CO and from CO2 to a methyl group, and then to generate acetyl-CoA. (iii) The 3-hydroxypropionate bicycle is found in some green non-sulphur bacteria of the family Chloroflexaceae. In one complete turn of this bicycle, three molecules of bicarbonate are converted into one molecule of pyruvate. In addition, this bicycle provides the secondary benefit of useful intermediates for biosynthesis: acetyl-CoA, glyoxylate, and succinyl-CoA. (iv) The hydroxypropionate-hydroxybutyrate cycle is found in aerobic Crenarchaeota, Acidianus, Metallosphaera, and Sulfolobales. Some of the intermediates and the carboxylation reactions are the same as in the 3-hydroxypropionate bicycle. One complete turn of this cycle generates two molecules of acetyl-CoA, one of which is reutilized in the the cycle and the other is removed for cell material biosynthesis. (v) The dicarboxylate-hydroxybutyrate cycle was named after its intermediates: succinate (a kind of dicarboxylate) and hydroxybutyrate. This cycle has been found only in Ignicoccus hospitals, a strictly anaerobic hyperthermophilic archaea. Recent genome study suggests that this cycle may exist in Desulfurococcales (to which Ignicoccus belongs) and Thermoproteales (a taxon close to the origin of archaea). The first half of the cycle, from acetyl-CoA to succinate-CoA, corresponds to the reductive citric acid cycle and the latter half of the cycle, from succinate-CoA to two molecules of acetyl-CoA, corresponds to the hydroxypropionate-hydroxybutyrate cycle.

Phosphate acetyltransferase-acetate kinase pathway, acetyl-CoA => acetate (module M00579, complete in this genome)
(1) Acetyl-CoA <=> Acetyl phosphate. Acetyl-CoA + Orthophosphate <=> CoA + Acetyl phosphate (R00230, EC 2.3.1.8). Catalysed by phosphate acetyltransferase: AT705_04510.
(2) Acetyl phosphate <=> Acetate. ATP + Acetate <=> ADP + Acetyl phosphate (R00315, EC 2.7.2.1). Catalysed by acetate kinase: AT705_04505.

Reductive citrate cycle (Arnon-Buchanan cycle) (module M00173, partly present)
(1) Acetyl-CoA => Pyruvate. Reaction R01196 or R10866. No gene is listed for this step.
(2) Pyruvate => Phosphoenolpyruvate. ATP + Pyruvate + H2O <=> AMP + Phosphoenolpyruvate + Orthophosphate (R00199, EC 2.7.9.2). Catalysed by pyruvate, water dikinase: AT705_22265.
(3) Phosphoenolpyruvate => Oxaloacetate. Orthophosphate + Oxaloacetate <=> H2O + Phosphoenolpyruvate + CO2 (R00345, EC 4.1.1.31). Catalysed by phosphoenolpyruvate carboxylase: AT705_21480.
(4) Oxaloacetate => (S)-Malate. (S)-Malate + NAD+ <=> Oxaloacetate + NADH + H+ (R00342, EC 1.1.1.37). Catalysed by malate dehydrogenase: AT705_15805.
(5) (S)-Malate <=> Fumarate. (S)-Malate <=> Fumarate + H2O (R01082, EC 4.2.1.2). Catalysed by fumarate hydratase, class I: AT705_04900; fumarate hydratase, class II: aspA (AT705_12360).
(6) Fumarate <=> Succinate. Quinone + Succinate <=> Hydroquinone + Fumarate (R02164, EC 1.3.5.1). Catalysed by succinate dehydrogenase flavoprotein subunit: sdhA (AT705_04180); succinate dehydrogenase iron-sulfur subunit: sdhB (AT705_04175); succinate dehydrogenase cytochrome b subunit: AT705_04190; succinate dehydrogenase membrane anchor subunit: sdhD (AT705_04185).
(7) Succinate => Succinyl-CoA. ATP + Succinate + CoA <=> ADP + Orthophosphate + Succinyl-CoA (R00405, EC 6.2.1.5). Catalysed by succinyl-CoA synthetase alpha subunit: AT705_04155; succinyl-CoA synthetase beta subunit: sucC (AT705_04160).
(8) Succinyl-CoA => 2-Oxoglutarate. Reaction R01197. No gene is listed for this step.
(9) 2-Oxoglutarate => Isocitrate. Isocitrate + NADP+ <=> 2-Oxoglutarate + CO2 + NADPH + H+ (R00267, EC 1.1.1.42). Catalysed by isocitrate dehydrogenase: AT705_01315.
(10) Isocitrate => cis-Aconitate. Isocitrate <=> cis-Aconitate + H2O (R01900, EC 4.2.1.3). Catalysed by aconitate hydratase 2 / 2-methylisocitrate dehydratase: AT705_03685.
(11) cis-Aconitate => Citrate. Citrate <=> cis-Aconitate + H2O (R01325, EC 4.2.1.3). Catalysed by aconitate hydratase 2 / 2-methylisocitrate dehydratase: AT705_03685.
(12) Citrate => (3S)-Citryl-CoA. Reaction R01322. No gene is listed for this step.
(13) (3S)-Citryl-CoA => Oxaloacetate + Acetyl-CoA. Reaction R00354. No gene is listed for this step.

Further reactions
- Acetyl-CoA => Malonyl-CoA. ATP + Acetyl-CoA + HCO3- <=> ADP + Orthophosphate + Malonyl-CoA (R00742, EC 6.4.1.2). Catalysed by acetyl-CoA carboxylase, biotin carboxylase subunit: AT705_10450; acetyl-CoA carboxylase carboxyl transferase subunit alpha: AT705_19130; acetyl-CoA carboxylase carboxyl transferase subunit beta: AT705_07120; acetyl-CoA carboxylase biotin carboxyl carrier protein: AT705_10445.
- Acetoacetyl-CoA => Acetyl-CoA. 2 Acetyl-CoA <=> CoA + Acetoacetyl-CoA (R00238, EC 2.3.1.9). Catalysed by acetyl-CoA C-acetyltransferase: AT705_04285.
- 10-Formyltetrahydrofolate => 5,10-Methenyltetrahydrofolate. 5,10-Methenyltetrahydrofolate + H2O <=> 10-Formyltetrahydrofolate + H+ (R01655, EC 3.5.4.9). Catalysed by methylenetetrahydrofolate dehydrogenase (NADP+) / methenyltetrahydrofolate cyclohydrolase: AT705_16715.
- 5,10-Methenyltetrahydrofolate => 5,10-Methylenetetrahydrofolate. 5,10-Methylenetetrahydrofolate + NADP+ <=> 5,10-Methenyltetrahydrofolate + NADPH (R01220, EC 1.5.1.5). Catalysed by methylenetetrahydrofolate dehydrogenase (NADP+) / methenyltetrahydrofolate cyclohydrolase: AT705_16715.
- Acetate => Acetyl-CoA. ATP + Acetate + CoA <=> AMP + Diphosphate + Acetyl-CoA (R00235, EC 6.2.1.1). Catalysed by acetyl-CoA synthetase: AT705_15040.

Other genes on the map
- AT705_12755: aconitate hydratase

Modules complete in this genome
- Phosphate acetyltransferase-acetate kinase pathway, acetyl-CoA => acetate (M00579)
